Organism: Beta vulgaris
Source: MapMan bin assignment (PLAZA 5.0)

Genes assigned to this bin (1):
- EL10Ac3g05663

MapMan bin: DNA damage response > mismatch repair (MMR) > MSH2-x mismatch repair heterodimer components > component MSH3
Identifier: 14.7.1.2
Parent bin: DNA damage response > mismatch repair (MMR) > MSH2-x mismatch repair heterodimer components
